Pathway: Cysteine and methionine metabolism - Trichomycterus rosablanca
KEGG pathway trn00270
Organism: Trichomycterus rosablanca (Eukaryotes > Animals > Fishes > Siluriformes)
Genes are placed on KEGG's reference pathway by orthology. The organism may not use every step.
Class: Metabolism > Amino acid metabolism

Cysteine and methionine are sulfur-containing amino acids. Cysteine is synthesized from serine through different pathways in different organism groups. In bacteria and plants, cysteine is converted from serine (via acetylserine) by transfer of hydrogen sulfide. In animals, methionine-derived homocysteine is used as sulfur source and its condensation product with serine (cystathionine) is converted to cysteine. Cysteine is metabolized to pyruvate in multiple routes. Methionine is an essential amino acid, which animals cannot synthesize. In bacteria and plants, methionine is synthesized from aspartate. S-Adenosylmethionine (SAM), synthesized from methionine and ATP, is a methyl group donor in many important transfer reactions including DNA methylation for regulation of gene expression. SAM may also be used to regenerate methionine in the methionine salvage pathway.

Methionine salvage pathway (module M00034, complete in this genome)
1. L-Methionine => S-Adenosyl-L-methionine. Orthophosphate + Diphosphate + S-Adenosyl-L-methionine <=> ATP + L-Methionine + H2O (R00177, EC 2.5.1.6). Catalysed by S-adenosylmethionine synthetase: mat1a (134315111), mat2b (134330425), mat2al (134332535), mat2aa (134332563).
2. S-Adenosyl-L-methionine => S-Adenosylmethioninamine. S-Adenosyl-L-methionine + H+ <=> S-Adenosylmethioninamine + CO2 (R00178, EC 4.1.1.50). Catalysed by S-adenosylmethionine decarboxylase: amd1 (134320436).
3. S-Adenosylmethioninamine => 5'-Methylthioadenosine. S-Adenosylmethioninamine + Putrescine <=> 5'-Methylthioadenosine + Spermidine (R01920, EC 2.5.1.16). Catalysed by spermidine synthase: srm (134333637).
4. 5'-Methylthioadenosine => 5-Methylthio-D-ribose. Reaction R01401. No gene is listed for this step.
5. 5-Methylthio-D-ribose => S-Methyl-5-thio-D-ribose 1-phosphate. Reaction R04143. No gene is listed for this step.
- Alternative to steps 4-5: 5'-Methylthioadenosine => S-Methyl-5-thio-D-ribose 1-phosphate. 5'-Methylthioadenosine + Orthophosphate <=> Adenine + S-Methyl-5-thio-D-ribose 1-phosphate (R01402, EC 2.4.2.28). Catalysed by 5'-methylthioadenosine phosphorylase: mtap (134314759); purine-nucleoside/S-methyl-5'-thioadenosine phosphorylase / adenosine deaminase: lacc1 (134324192).
6. S-Methyl-5-thio-D-ribose 1-phosphate <=> S-Methyl-5-thio-D-ribulose 1-phosphate (R04420, EC 5.3.1.23). Catalysed by methylthioribose-1-phosphate isomerase: mri1 (134307525).
7. S-Methyl-5-thio-D-ribulose 1-phosphate => 2,3-Diketo-5-methylthiopentyl-1-phosphate. S-Methyl-5-thio-D-ribulose 1-phosphate <=> 2,3-Diketo-5-methylthiopentyl-1-phosphate + H2O (R07392, EC 4.2.1.109). Catalysed by methylthioribulose-1-phosphate dehydratase: apip (134304058).
8. 2,3-Diketo-5-methylthiopentyl-1-phosphate => 2-Hydroxy-3-keto-5-methylthiopentenyl-1-phosphate. Reaction R07393. No gene is listed for this step.
9. 2-Hydroxy-3-keto-5-methylthiopentenyl-1-phosphate => 1,2-Dihydroxy-5-(methylthio)pent-1-en-3-one. Reaction R07394. No gene is listed for this step.
- Alternative to steps 8-9: 2,3-Diketo-5-methylthiopentyl-1-phosphate => 1,2-Dihydroxy-5-(methylthio)pent-1-en-3-one. 2,3-Diketo-5-methylthiopentyl-1-phosphate + H2O <=> 1,2-Dihydroxy-5-(methylthio)pent-1-en-3-one + Orthophosphate (R07395, EC 3.1.3.77). Catalysed by enolase-phosphatase E1: enoph1 (134332386).
10. 1,2-Dihydroxy-5-(methylthio)pent-1-en-3-one => 4-Methylthio-2-oxobutanoic acid. 1,2-Dihydroxy-5-(methylthio)pent-1-en-3-one + Oxygen <=> 4-Methylthio-2-oxobutanoic acid + Formate (R07364, EC 1.13.11.54). Catalysed by 1,2-dihydroxy-3-keto-5-methylthiopentene dioxygenase: adi1 (134325039).
11. 4-Methylthio-2-oxobutanoic acid => L-Methionine. 4-Methylthio-2-oxobutanoic acid + L-Glutamate <=> L-Methionine + 2-Oxoglutarate (R07396, EC 2.6.1.5). Catalysed by tyrosine aminotransferase: tat (134322872).

Methionine degradation (module M00035, partly present)
1. L-Methionine => S-Adenosyl-L-methionine. Reaction R00177 (mat1a, mat2b, mat2al, mat2aa), as in step 1 of module M00034.
2. S-Adenosyl-L-methionine => S-Adenosyl-L-homocysteine. S-Adenosyl-L-methionine + DNA cytosine <=> S-Adenosyl-L-homocysteine + 5-Methylcytosine in DNA (R04858, EC 2.1.1.37). Catalysed by DNA (cytosine-5)-methyltransferase 1: dnmt1 (134333247); DNA (cytosine-5)-methyltransferase 3: dnmt3aa (134320427), dnmt3ab (134325393).
3. S-Adenosyl-L-homocysteine => L-Homocysteine. S-Adenosyl-L-homocysteine + H2O <=> Adenosine + L-Homocysteine (R00192, EC 3.13.2.1). Catalysed by adenosylhomocysteinase: ahcyl2b (134315250), ahcy (134316980), ahcyl1 (134317653), ahcyl2a (134319076).
4. L-Serine + L-Homocysteine => L-Cystathionine. Reaction R01290. No gene is listed for this step.

Further reactions
- L-Cystathionine => L-Homocysteine. L-Cystathionine + H2O <=> L-Homocysteine + Ammonia + Pyruvate (R01286, EC 4.4.1.13). Catalysed by kynurenine---oxoglutarate transaminase / cysteine-S-conjugate beta-lyase / glutamine---phenylpyruvate transaminase: kyat1 (134303201), 134316829.
- L-Homocysteine => L-Methionine. 5-Methyltetrahydrofolate + L-Homocysteine <=> Tetrahydrofolate + L-Methionine (R00946, EC 2.1.1.13). Catalysed by 5-methyltetrahydrofolate--homocysteine methyltransferase: mtr (134321163).
- L-Cystathionine <=> L-Cysteine. L-Cystathionine + H2O <=> L-Cysteine + Ammonia + 2-Oxobutanoate (R01001, EC 4.4.1.1). Catalysed by cystathionine gamma-lyase: cth (134317218).
- 4-Methylthio-2-oxobutanoic acid => L-Methionine. L-Methionine + H2O + Oxygen <=> 4-Methylthio-2-oxobutanoic acid + Ammonia + Hydrogen peroxide (R00648, EC 1.4.3.2). Catalysed by L-amino-acid oxidase: il4i1 (134334274).
- S-Adenosyl-L-methionine => S-Adenosyl-L-homocysteine. S-Adenosyl-L-methionine + Glycine <=> S-Adenosyl-L-homocysteine + Sarcosine (R00367, EC 2.1.1.20). Catalysed by glycine N-methyltransferase: gnmt (134325820).
- S-Adenosylmethioninamine => 5'-Methylthioadenosine. S-Adenosylmethioninamine + Spermidine <=> 5'-Methylthioadenosine + Spermine (R02869, EC 2.5.1.22). Catalysed by spermine synthase: sms (134330182).
- 1,2-Dihydroxy-5-(methylthio)pent-1-en-3-one => 3-(Methylthio)propanoate. 1,2-Dihydroxy-5-(methylthio)pent-1-en-3-one + Oxygen <=> 3-(Methylthio)propanoate + Formate + CO (R07363, EC 1.13.11.53). Catalysed by 1,2-dihydroxy-3-keto-5-methylthiopentene dioxygenase: adi1.
- L-Homocysteine => L-Methionine. Betaine + L-Homocysteine <=> N,N-Dimethylglycine + L-Methionine (R02821, EC 2.1.1.5). Catalysed by betaine-homocysteine S-methyltransferase: bhmt (134330404).
- L-Homocysteine => L-Methionine. S-Methyl-L-methionine + L-Homocysteine <=> 2 L-Methionine (R11063, EC 2.1.1.10). Catalysed by homocysteine S-methyltransferase: zgc:172121 (134316794).
- 2-Oxobutanoate <=> (S)-2-Aminobutanoate. (S)-2-Aminobutanoate + 2-Oxoglutarate <=> 2-Oxobutanoate + L-Glutamate (R10991, EC 2.6.1.42). Catalysed by branched-chain amino acid aminotransferase: bcat2 (134300252), bcat1 (134314830).
- (S)-2-Aminobutanoate => gamma-L-Glutamyl-L-2-aminobutyrate. ATP + L-Glutamate + (S)-2-Aminobutanoate <=> ADP + Orthophosphate + gamma-L-Glutamyl-L-2-aminobutyrate (R10993, EC 6.3.2.2). Catalysed by glutamate---cysteine ligase catalytic subunit: 134314395, gclc (134314397); glutamate---cysteine ligase regulatory subunit: gclm (134317697).
- gamma-L-Glutamyl-L-2-aminobutyrate => Ophthalmate. ATP + gamma-L-Glutamyl-L-2-aminobutyrate + Glycine <=> ADP + Orthophosphate + Ophthalmate (R10994, EC 6.3.2.3). Catalysed by glutathione synthase: gss (134333201).
- 2-Oxobutanoate <=> (S)-2-Aminobutanoate. L-Alanine + 2-Oxobutanoate <=> Pyruvate + (S)-2-Aminobutanoate (R10992, EC 2.6.1.44). Catalysed by alanine-glyoxylate transaminase / (R)-3-amino-2-methylpropionate-pyruvate transaminase: agxt2 (134330195).
- L-Cysteine <=> Pyruvate. L-Cysteine + H2O <=> Hydrogen sulfide + Pyruvate + Ammonia (R00782, EC 4.4.1.1, 4.4.1.13). Catalysed by kynurenine---oxoglutarate transaminase / cysteine-S-conjugate beta-lyase / glutamine---phenylpyruvate transaminase: kyat1, 134316829; cystathionine gamma-lyase: cth.
- L-Cysteine => 3-Sulfino-L-alanine. L-Cysteine + Oxygen <=> 3-Sulfino-L-alanine (R00893, EC 1.13.11.20). Catalysed by cysteine dioxygenase: cdo1 (134318132).
- 3-Sulfino-L-alanine => 3-Sulfinylpyruvate. 3-Sulfino-L-alanine + 2-Oxoglutarate <=> 3-Sulfinylpyruvate + L-Glutamate (R02619, EC 2.6.1.1). Catalysed by aspartate aminotransferase, cytoplasmic: got1 (134315149), got1l1 (134317900); aspartate aminotransferase, mitochondrial: got2a (134322783).
- L-Cysteine <=> Mercaptopyruvate. L-Cysteine + 2-Oxoglutarate <=> Mercaptopyruvate + L-Glutamate (R00895, EC 2.6.1.3). Catalysed by cysteine transaminase: cisd1 (134314539), zgc:110843 (134319424).
- Mercaptopyruvate => 3-Mercaptolactate. 3-Mercaptolactate + NAD+ <=> Mercaptopyruvate + NADH + H+ (R03104, EC 1.1.1.27). Catalysed by L-lactate dehydrogenase: ldha (134309519), ldhba (134314901), ldhbb (134320397).
- Mercaptopyruvate => Pyruvate. Mercaptopyruvate + Thioredoxin <=> Hydrogen sulfide + Pyruvate + Thioredoxin disulfide (R03105, EC 2.8.1.2). Catalysed by thiosulfate/3-mercaptopyruvate sulfurtransferase: 134317096, mpst (134334531).
- L-Cysteine <=> Mercaptopyruvate. L-Cysteine + 2-Oxoglutarate <=> Mercaptopyruvate + Glutamate (R00896, EC 2.6.1.1). Catalysed by aspartate aminotransferase, cytoplasmic: got1, got1l1; aspartate aminotransferase, mitochondrial: got2a.
- L-Cysteate <=> 3-Sulfopyruvate. L-Cysteate + 2-Oxoglutarate <=> 3-Sulfopyruvate + L-Glutamate (R02433, EC 2.6.1.1). Catalysed by aspartate aminotransferase, cytoplasmic: got1, got1l1; aspartate aminotransferase, mitochondrial: got2a.
- L-Cystine => Thiocysteine. L-Cystine + H2O <=> Pyruvate + Ammonia + Thiocysteine (R02408, EC 4.4.1.1, 4.4.1.13). Catalysed by kynurenine---oxoglutarate transaminase / cysteine-S-conjugate beta-lyase / glutamine---phenylpyruvate transaminase: kyat1, 134316829; cystathionine gamma-lyase: cth.
- L-Serine => Dehydroalanine. L-Serine <=> Dehydroalanine + H2O (R00590, EC 4.3.1.17). Catalysed by L-serine/L-threonine ammonia-lyase: sdsl (134325012), 134335119.
- O-Phospho-L-serine <=> 3-Phosphonooxypyruvate. O-Phospho-L-serine + 2-Oxoglutarate <=> 3-Phosphonooxypyruvate + L-Glutamate (R04173, EC 2.6.1.52). Catalysed by phosphoserine aminotransferase: psat1 (134335452).
- 3-Phosphonooxypyruvate <=> 3-Phospho-D-glycerate. 3-Phospho-D-glycerate + NAD+ <=> 3-Phosphonooxypyruvate + NADH + H+ (R01513, EC 1.1.1.95). Catalysed by D-3-phosphoglycerate dehydrogenase / 2-oxoglutarate reductase: phgdh (134324190).
- (2R)-3-Sulfolactate <=> 3-Sulfopyruvate. (2R)-3-Sulfolactate + NAD+ <=> 3-Sulfopyruvate + NADH + H+ (R07136, EC 1.1.1.37). Catalysed by malate dehydrogenase: mdh1ab (134325218), mdh1aa (134328781); malate dehydrogenase: mdh2 (134332326).

Modules complete in this genome
- Methionine salvage pathway (M00034)
